Styrene degradation - Ectobacillus sp. JY-23
KEGG pathway ecto00643
Organism: Ectobacillus sp. JY-23 (Prokaryotes > Bacteria > Bacilli > Ectobacillus)
Derived from the reference map by orthology, which does not show that the pathway is active here.
Class: Metabolism > Xenobiotics biodegradation and metabolism

[Reactions]
  Homogentisate => 4-Maleylacetoacetate. Homogentisate + Oxygen <=> 4-Maleylacetoacetate (R02519, EC 1.13.11.5). Catalysed by homogentisate 1,2-dioxygenase: MUG87_13650.
  3-Vinylcatechol => 2-Hydroxy-6-oxoocta-2,4,7-trienoate. 3-Vinylcatechol + Oxygen <=> 2-Hydroxy-6-oxoocta-2,4,7-trienoate (R05404, EC 1.13.11.2). Catalysed by catechol 2,3-dioxygenase: MUG87_02365.
